Organism: Saccharum spontaneum
Source: MapMan bin assignment (PLAZA 5.0)

Subgroup 1 (6):
Sspon.04G0008010-2C, Sspon.05G0030090-1B, Sspon.05G0030090-3D, Sspon.05G0030090-1P, Sspon.05G0030090-2C, Sspon.04G0008010-1A

MapMan bin: Protein homeostasis > ubiquitin-proteasome system > ubiquitin-fold protein conjugation > HUB conjugation
Identifier: 19.2.2.4
Parent bin: Protein homeostasis > ubiquitin-proteasome system > ubiquitin-fold protein conjugation
Child terms with annotated genes: Protein homeostasis > ubiquitin-proteasome system > ubiquitin-fold protein conjugation > HUB conjugation > ubiquitin-fold protein (HUB) (6)
